Organism: Triticum dicoccoides
Source: MapMan bin assignment (PLAZA 5.0)

Genes assigned to this bin (2):
- TRIDC6AG046660
- TRIDC6BG054350

MapMan bin: Protein translocation > nucleus > nucleocytoplasmic transport > nuclear pore complex (NPC) > nuclear basket > nucleoporin (NUA)
Identifier: 23.5.1.1.5.2
Parent bin: Protein translocation > nucleus > nucleocytoplasmic transport > nuclear pore complex (NPC) > nuclear basket
